GDP-alpha-D-mannose biosynthesis in Chlorella variabilis

Class: Nucleotide-sugar biosynthesis. Proteins placed by automatic annotation (unreviewed entries).

Sub-pathway: alpha-D-mannose 1-phosphate from D-fructose 6-phosphate
Step 1 of 2: mannose-6-phosphate isomerase (EC 5.3.1.8). Genes: CHLNCDRAFT_139231 (E1ZPT8)
  D-mannose 6-phosphate = D-fructose 6-phosphate [RHEA:12356]

Not placed at a step:
Other members. Genes: CHLNCDRAFT_133102 (E1Z2C9)
